Organism: Zoysia japonica ssp. nagirizaki
Source: MapMan bin assignment (PLAZA 5.0)

Genes assigned to this bin (1):
- Zjn_sc00005.1.g07325.1.br

MapMan bin: Protein biosynthesis > translation initiation > Pre-Initiation Complex (PIC) module > eIF3 mRNA-to-PIC binding complex > component eIF3a
Identifier: 17.4.1.3.1
Parent bin: Protein biosynthesis > translation initiation > Pre-Initiation Complex (PIC) module > eIF3 mRNA-to-PIC binding complex
